Organism: Homo sapiens
Evidence: text mining, prediction, high-throughput screens or automatic expansion of pathway diagrams; not curated as such by hand

Text-mined or predicted regulation:
Transcription factors without a cited paper, each regulates transcription of [this gene product]: FOS, HNF4A, STAT1 [PAZAR, DoRothEA confidence D]

Intercellular roles and location: cell surface, plasma membrane, receptor, transmembrane

Target: OR2I1
Identifier: Q8NGU4
Protein name: Putative olfactory receptor 2I1